MapMan bin: RNA biosynthesis > RNA polymerase II-dependent transcription > RNA polymerase-II phosphorylation/dephosphorylation > group-III phosphatase
Species: Physcomitrium patens
Database: MapMan bin assignment (MapMan store resource 542)
Identifier: 15.3.2.4
Parent bin: RNA biosynthesis > RNA polymerase II-dependent transcription > RNA polymerase-II phosphorylation/dephosphorylation

Genes assigned to this bin (1):
- pp3c8_21120v3.1
